L-isoleucine biosynthesis in Saccharophagus degradans 2-40

Class: Amino-acid biosynthesis. Proteins placed by automatic annotation (unreviewed entries).

Sub-pathway: 2-oxobutanoate from L-threonine
Step 1 of 1: threonine ammonia-lyase (EC 4.3.1.19). Genes: ilvA (Sde_3386, Q21F88)
  L-threonine = 2-oxobutanoate + NH4(+) [RHEA:22108]

Sub-pathway: L-isoleucine from 2-oxobutanoate
Step 1 of 4: acetolactate synthase (EC 2.2.1.6). Genes: Sde_2544 (Q21HM5), Sde_2543 (Q21HM6)
  2 pyruvate + H(+) = (2S)-2-acetolactate + CO2 [RHEA:25249]
Step 4 of 4: branched-chain-amino-acid transaminase (EC 2.6.1.42). Genes: ilvE (Sde_3057, Q21G65)
  L-leucine + 2-oxoglutarate = 4-methyl-2-oxopentanoate + L-glutamate [RHEA:18321]
  L-valine + 2-oxoglutarate = 3-methyl-2-oxobutanoate + L-glutamate [RHEA:24813]
  L-isoleucine + 2-oxoglutarate = (S)-3-methyl-2-oxopentanoate + L-glutamate [RHEA:24801]
Step 4 of 4: branched-chain-amino-acid transaminase (EC 2.6.1.42). Genes: ilvE (Sde_0388, Q21NS7)
  L-valine + 2-oxoglutarate = 3-methyl-2-oxobutanoate + L-glutamate [RHEA:24813]
  L-leucine + 2-oxoglutarate = 4-methyl-2-oxopentanoate + L-glutamate [RHEA:18321]
  L-isoleucine + 2-oxoglutarate = (S)-3-methyl-2-oxopentanoate + L-glutamate [RHEA:24801]
